Organism: Xaviernesmea oryzae. Proteins placed by automatic annotation (unreviewed entries).

Sub-pathway: 5-phospho-alpha-D-ribose 1-diphosphate from D-ribose 5-phosphate (route I)
Step 1 of 1: ribose-phosphate diphosphokinase (EC 2.7.6.1). Genes: prs (BJF93_11710, A0A1Q9AV98)
  D-ribose 5-phosphate + ATP = 5-phospho-alpha-D-ribose 1-diphosphate + AMP + H(+) [RHEA:15609]

Sub-pathway: 5-phospho-alpha-D-ribose 1-diphosphate from D-ribose 5-phosphate (route II)
Step 3 of 3: ribose 1,5-bisphosphate phosphokinase (EC 2.7.4.23). Genes: phnN (BJF93_18380, A0A1Q9B2F8)
  alpha-D-ribose 1,5-bisphosphate + ATP = 5-phospho-alpha-D-ribose 1-diphosphate + ADP [RHEA:20109]

Not placed at a step:
Member: phosphopentomutase (EC 5.4.2.7). Genes: deoB (BJF93_18865, A0A1Q9B2N7)
  2-deoxy-alpha-D-ribose 1-phosphate = 2-deoxy-D-ribose 5-phosphate [RHEA:27658]
  alpha-D-ribose 1-phosphate = D-ribose 5-phosphate [RHEA:18793]

Pathway: 5-phospho-alpha-D-ribose 1-diphosphate biosynthesis (metabolic intermediate biosynthesis) in Xaviernesmea oryzae.
